Escherichia coli ML35

Carbohydrate-active enzymes of this genome, by CAZy family (locus or protein name [GenBank protein]).
Taxonomy ID: 562
Lineage: cellular organisms; Bacteria; Pseudomonadati; Pseudomonadota; Gammaproteobacteria; Enterobacterales; Enterobacteriaceae; Escherichia
Glycoside Hydrolases (GH) in 47 proteins; GlycosylTransferases (GT) in 40 proteins; Carbohydrate Esterases (CE) in 5 proteins; Carbohydrate-Binding Modules (CBM) in 9 proteins

GH1
  C1I23_05385 [AUO59860.1]
  C1I23_25845 [AUO59798.1]
  C1I23_04445 [AUO56029.1]
GH2
  C1I23_20135 (LacZ) [AUO58805.1]
  C1I23_13965 [AUO57711.1]
  C1I23_03420 [AUO55855.1]
GH3
  C1I23_17180 [AUO58261.1]
  C1I23_09735 [AUO56977.1]
GH4
  C1I23_14620 [AUO57831.1]
GH8
  C1I23_00975 [AUO55410.1]
GH13
  C1I23_12095 [AUO57383.1]
  C1I23_22740 (TreC) [AUO59258.1]
  C1I23_00730 [AUO55367.1]
  C1I23_15655 [AUO58024.1]
GH19
  C1I23_19100 [AUO58619.1]
GH23
  C1I23_21920 [AUO59125.1]
  C1I23_04075 [AUO55966.1]
  C1I23_19610 [AUO58714.1]
  C1I23_10665 [AUO57133.1]
GH23+CBM50+CBM50
  C1I23_20745 [AUO58910.1]
GH24
  C1I23_08430 [AUO56736.1]
  C1I23_11245 [AUO57231.1]
  C1I23_13615 [AUO57650.1]
  C1I23_12490 [AUO57452.1]
  C1I23_07840 [AUO56633.1]
  C1I23_10020 [AUO57026.1]
  C1I23_11855 [AUO57340.1]
GH25
  C1I23_17025 [AUO58232.1]
GH31
  C1I23_00270 [AUO55282.1]
GH37
  C1I23_10685 (TreA) [AUO57137.1]
  C1I23_01045 (TreF) [AUO55423.1]
GH38
  C1I23_07505 [AUO56581.1]
GH63
  C1I23_03400 [AUO55851.1]
GH65
  C1I23_12130 [AUO57390.1]
GH73
  C1I23_09605 (FlgJ) [AUO56951.1]
GH77
  C1I23_01585 [AUO55524.1]
GH102
  C1I23_04900 [AUO56110.1]
GH103
  C1I23_05460 [AUO56214.1]
GH186
  C1I23_09435 (MdoG) [AUO59888.1]
  C1I23_12880 (MdoD) [AUO57517.1]
GHnc
  C1I23_00735 [AUO55368.1]
  C1I23_23755 [AUO59441.1]
  C1I23_09685 [AUO56967.1]
GT2
  C1I23_17860 [AUO58386.1]
  C1I23_20050 [AUO58790.1]
  C1I23_16695 [AUO59951.1]
  C1I23_16700 [AUO58170.1]
  C1I23_09440 [AUO56919.1]
  C1I23_00965 (BcsA) [AUO55408.1]
  C1I23_16820 [AUO58193.1]
  C1I23_00475 [AUO55320.1]
  C1I23_16800 [AUO58189.1]
GT4
  C1I23_16745 (WcaL) [AUO58178.1]
  C1I23_00415 [AUO55309.1]
  C1I23_00440 [AUO55313.1]
  C1I23_00400 [AUO55306.1]
  C1I23_16775 (WcaI) [AUO58184.1]
GT5
  C1I23_01525 [AUO55513.1]
GT8
  C1I23_00420 [AUO55310.1]
  C1I23_00425 [AUO55311.1]
  C1I23_00410 [AUO55308.1]
GT9
  C1I23_00450 [AUO55315.1]
  C1I23_00455 [AUO55316.1]
  C1I23_00395 [AUO55305.1]
GT19
  C1I23_20895 [AUO58933.1]
GT20
  C1I23_15490 [AUO57996.1]
GT26
  C1I23_25460 [AUO59736.1]
GT28
  C1I23_21385 (MurG) [AUO59027.1]
GT30
  C1I23_00390 [AUO55304.1]
GT35
  C1I23_01530 [AUO55514.1]
  C1I23_01580 [AUO55523.1]
GT51
  C1I23_19410 [AUO58675.1]
  C1I23_21070 (MrcB) [AUO58967.1]
  C1I23_02730 [AUO55731.1]
  C1I23_01705 [AUO55546.1]
GT56
  C1I23_25470 [AUO59738.1]
GT83
  C1I23_17875 [AUO58389.1]
GT119
  C1I23_07005 [AUO56495.1]
  C1I23_21390 [AUO59028.1]
GT120
  C1I23_25465 [AUO59737.1]
GT121
  C1I23_00445 [AUO55314.1]
GT126
  C1I23_16690 (WzY) [AUO58169.1]
GTnc
  C1I23_16810 (WcaC) [AUO58191.1]
CE8
  C1I23_07730 [AUO56616.1]
CE9
  C1I23_07205 [AUO56527.1]
  C1I23_03105 (NagA) [AUO55799.1]
CE11
  C1I23_21355 (LpxC) [AUO59021.1]
CEnc
  C1I23_22395 [AUO59988.1]
CBM5+CBM5+CBM5+CBM5+CBM5+GH18
  C1I23_02020 [AUO55605.1]
CBM34+GH13
  C1I23_05875 [AUO56284.1]
CBM48+GH13
  C1I23_01515 [AUO55511.1]
  C1I23_01510 [AUO55510.1]
CBM50
  C1I23_05230 [AUO56175.1]
  C1I23_15290 [AUO57959.1]
  C1I23_05640 [AUO56244.1]
  C1I23_04635 [AUO56066.1]